Lanosterol biosynthesis in Seriola lalandi dorsalis

Class: Terpene metabolism. Proteins placed by automatic annotation (unreviewed entries).

Sub-pathway: lanosterol from farnesyl diphosphate
Step 1 of 3: squalene synthase (EC 2.5.1.21). Genes: ENSSLDG00000002006.1 (A0A3B4WDP3)
  2 (2E,6E)-farnesyl diphosphate + NADPH + H(+) = squalene + 2 diphosphate + NADP(+) [RHEA:32295]
  2 (2E,6E)-farnesyl diphosphate + NADH + H(+) = squalene + 2 diphosphate + NAD(+) [RHEA:32299]
  2 (2E,6E)-farnesyl diphosphate = presqualene diphosphate + diphosphate [RHEA:22672]
  presqualene diphosphate + NADH + H(+) = squalene + diphosphate + NAD(+) [RHEA:22228]
  presqualene diphosphate + NADPH + H(+) = squalene + diphosphate + NADP(+) [RHEA:22232]
Step 1 of 3: squalene synthase (EC 2.5.1.21). Genes: ENSSLDG00000002006.1 (A0A3B4WM69)
  2 (2E,6E)-farnesyl diphosphate + NADH + H(+) = squalene + 2 diphosphate + NAD(+) [RHEA:32299]
  2 (2E,6E)-farnesyl diphosphate + NADPH + H(+) = squalene + 2 diphosphate + NADP(+) [RHEA:32295]
  presqualene diphosphate + NADPH + H(+) = squalene + diphosphate + NADP(+) [RHEA:22232]
  presqualene diphosphate + NADH + H(+) = squalene + diphosphate + NAD(+) [RHEA:22228]
  2 (2E,6E)-farnesyl diphosphate = presqualene diphosphate + diphosphate [RHEA:22672]
Step 2 of 3: squalene monooxygenase (EC 1.14.14.17). Genes: ENSSLDG00000009543.1 (A0A3B4X853)
  squalene + reduced [NADPH--hemoprotein reductase] + O2 = (S)-2,3-epoxysqualene + oxidized [NADPH--hemoprotein reductase] + H2O + H(+) [RHEA:25282]
